A KEGG organism pathway
Organism: Aeromonas sanarellii (Prokaryotes > Bacteria > other Gammaproteobacteria > Aeromonas)
Projected from a reference pathway through KEGG orthologs, so not all of it need apply to this organism.

Reaction sequence 1
1) Phosphatidate => CDP-diacylglycerol. CTP + Phosphatidate <=> Diphosphate + CDP-diacylglycerol (R01799, EC 2.7.7.41). Catalysed by phosphatidate cytidylyltransferase: KXJ75_17765.
2) CDP-diacylglycerol => Phosphatidylserine. CDP-diacylglycerol + L-Serine <=> CMP + Phosphatidylserine (R01800, EC 2.7.8.8). Catalysed by CDP-diacylglycerol---serine O-phosphatidyltransferase: pssA (KXJ75_01210).
3) Phosphatidylserine => Phosphatidylethanolamine. Phosphatidylserine <=> Phosphatidylethanolamine + CO2 (R02055, EC 4.1.1.65). Catalysed by phosphatidylserine decarboxylase: asd (KXJ75_04770), KXJ75_23015.

Further reactions
- 1,2-Diacyl-sn-glycerol => Phosphatidate. ATP + 1,2-Diacyl-sn-glycerol <=> ADP + Phosphatidate (R02240, EC 2.7.1.107). Catalysed by diacylglycerol kinase (ATP): KXJ75_14895, KXJ75_20755.
- sn-Glycero-3-phosphocholine => sn-Glycerol 3-phosphate + Choline. sn-Glycero-3-phosphocholine + H2O <=> Choline + sn-Glycerol 3-phosphate (R01030, EC 3.1.4.46). Catalysed by glycerophosphoryl diester phosphodiesterase: KXJ75_05950, glpQ (KXJ75_08805).
- sn-Glycerol 3-phosphate <=> Glycerone phosphate. sn-Glycerol 3-phosphate + NAD+ <=> Glycerone phosphate + NADH + H+ (R00842, EC 1.1.1.94). Catalysed by glycerol-3-phosphate dehydrogenase (NAD(P)+): gpsA (KXJ75_01280).
- 1-Acyl-sn-glycerol 3-phosphate => Phosphatidate. Phosphatidate + CoA <=> 1-Acyl-sn-glycerol 3-phosphate + Acyl-CoA (R02241, EC 2.3.1.51). Catalysed by 1-acyl-sn-glycerol-3-phosphate acyltransferase: KXJ75_21650.
- sn-Glycerol 3-phosphate <=> Glycerone phosphate. sn-Glycerol 3-phosphate + NADP+ <=> Glycerone phosphate + NADPH + H+ (R00844, EC 1.1.1.94). Catalysed by glycerol-3-phosphate dehydrogenase (NAD(P)+): gpsA.
- sn-Glycerol 3-phosphate <=> Glycerone phosphate. sn-Glycerol 3-phosphate + FAD <=> Glycerone phosphate + FADH2 (R00848, EC 1.1.5.3). Catalysed by glycerol-3-phosphate dehydrogenase: glpD (KXJ75_08800); glycerol-3-phosphate dehydrogenase subunit B: glpB (KXJ75_13120); glycerol-3-phosphate dehydrogenase subunit C: glpC (KXJ75_13125).
- sn-Glycerol 3-phosphate => 1-Acyl-sn-glycerol 3-phosphate. sn-Glycerol 3-phosphate + Acyl-CoA <=> 1-Acyl-sn-glycerol 3-phosphate + CoA (R00851, EC 2.3.1.15). Catalysed by glycerol-3-phosphate O-acyltransferase: plsB (KXJ75_00590).
- sn-Glycerol 3-phosphate => 1-Acyl-sn-glycerol 3-phosphate. Acyl phosphate + sn-Glycerol 3-phosphate <=> 1-Acyl-sn-glycerol 3-phosphate + Orthophosphate (R12241, EC 2.3.1.275). Catalysed by acyl phosphate:glycerol-3-phosphate acyltransferase: plsY (KXJ75_02735).
- sn-Glycero-3-phosphoethanolamine => Ethanolamine + sn-Glycerol 3-phosphate. sn-Glycero-3-phosphoethanolamine + H2O <=> Ethanolamine + sn-Glycerol 3-phosphate (R01470, EC 3.1.4.46). Catalysed by glycerophosphoryl diester phosphodiesterase: KXJ75_05950, glpQ.
- CDP-diacylglycerol => Phosphatidylglycerophosphate. CDP-diacylglycerol + sn-Glycerol 3-phosphate <=> CMP + Phosphatidylglycerophosphate (R01801, EC 2.7.8.5). Catalysed by CDP-diacylglycerol---glycerol-3-phosphate 3-phosphatidyltransferase: pgsA (KXJ75_15180).
- Phosphatidylglycerophosphate => Phosphatidylglycerol. Phosphatidylglycerophosphate + H2O <=> Phosphatidylglycerol + Orthophosphate (R02029, EC 3.1.3.27). Catalysed by phosphatidylglycerophosphatase A: KXJ75_05455; phosphatidylglycerophosphatase B: KXJ75_14660.
- Phosphatidylglycerol => Cardiolipin. 2 Phosphatidylglycerol <=> Cardiolipin + Glycerol (R07390, EC 2.7.8.-). Catalysed by cardiolipin synthase A/B: cls (KXJ75_17165).
- Phosphatidylglycerol => Cardiolipin. Phosphatidylglycerol + Phosphatidylethanolamine <=> Cardiolipin + Ethanolamine (R11062, EC 2.7.8.-). Catalysed by cardiolipin synthase C: KXJ75_01630.

Other genes on the map
- KXJ75_00145: alpha/beta fold hydrolase [K01048; EC 3.1.1.5]

Name of this pathway: Glycerophospholipid metabolism - Aeromonas sanarellii
KEGG pathway asaa00564
Class: Metabolism > Lipid metabolism

Modules complete in this genome
- Phosphatidylethanolamine (PE) biosynthesis, PA => PS => PE (M00093)
